Purine salvage in Mameliella alba KU6B

Genome GCF_011405015.1 (Alphaproteobacteria); 5 of 5 orthologous groups present.

- DeoD, Purine-nucleoside phosphorylase (COG0813; EC 2.4.2.1): KU6B_RS20130 (WP_074621176.1, 234 aa)
- XapA, Purine nucleoside phosphorylase (COG0005; EC 2.4.2.1): KU6B_RS18685 (WP_172430536.1, 293 aa)
- Apt, Adenine/guanine phosphoribosyltransferases (COG0503; EC 2.4.2.7): KU6B_RS14165 (WP_172430071.1, 213 aa), KU6B_RS18700 (WP_172430539.1, 179 aa)
- HptA, Hypoxanthine-guanine phosphoribosyltransferase (COG0634; EC 2.4.2.8): KU6B_RS14905 (WP_043139779.1, 179 aa)
- Hpt1, Hypoxanthine phosphoribosyltransferase (COG2236; EC  2.4.2.8;EC 2.4.2.22): KU6B_RS13375 (WP_043138997.1, 172 aa)
